Gut microbiome atlas model msp_0874: Biosynthesis of unsaturated fatty acids
Organism: unclassified Oscillibacter (metagenomic species pangenome msp_0874)
3 reactions.
The model file names no subsystems; reactions are grouped by the subsystem or pathway that their identifiers have in BiGG, VMH, KEGG or MetaCyc, so a group may be only a fragment of its pathway.

- NADPH + H+ + 3-Oxostearoyl-CoA => NADP + 3-Hydroxystearoyl-CoA in the cytosol. rxn07573 (EC 1.1.1.-), no gene assigned.
- H2O + (2E,6Z,9Z,12Z,15Z,18Z,21Z)-Tetracosahepta-2,6,9,12,15,18,21-enoyl- CoA => (6Z,9Z,12Z,15Z,18Z,21Z)-3-Hydroxytetracosahexa-6,9,12,15,18,21- enoyl-CoA in the cytosol. rxn07725 (EC 4.2.1.-), no gene assigned.
- H2O + (2E,6Z,9Z,12Z,15Z,18Z)-Tetracosahexa-2,6,9,12,15,18-enoyl-CoA => (6Z,9Z,12Z,15Z,18Z)-3-Hydroxytetracosapenta-6,9,12,15,18-enoyl-CoA in the cytosol. rxn07741 (EC 4.2.1.-), no gene assigned.